# RNA processing > organelle machinery > RNA modification > C-to-U RNA editing > PPR-type RNA editing factor activities > RNA editing factor (OTP72)

Organism: Lonicera japonica
Source: MapMan bin assignment (PLAZA 5.0)

Genes assigned to this bin (1):
- Lj9C589T19

Identifier: 16.11.3.3.4.26
Parent bin: RNA processing > organelle machinery > RNA modification > C-to-U RNA editing > PPR-type RNA editing factor activities
